One subsystem of EMBL GEMs Indibacter alkaliphilus LW1, a genome-scale metabolic model of Indibacter alkaliphilus LW1: 3 reactions and 4 genes.
The model file names no subsystems; reactions are grouped by the subsystem or pathway that their identifiers have in BiGG, VMH, KEGG or MetaCyc, so a group may be only a fragment of its pathway.

- FMN + H2O => Phosphate + Riboflavin in the cytosol. ACP1 FMN (EC 3.1.3.2), encoded by WP_009032312.1.
- GTP + 3 H2O => Formate + 2 H+ + Diphosphate + 2 5 Diamino 6 hydroxy 4 5 phosphoribosylamino pyrimidine in the cytosol. GTP cyclohydrolase II, encoded by WP_009032310.1.
- H+ + H2O + 2 5 Diamino 6 hydroxy 4 5 phosphoribosylamino pyrimidine => 5-Amino-6-(5'-phosphoribosylamino)uracil + Ammonium in the cytosol. Diaminohydroxyphosphoribosylaminopyrimidine deaminase, encoded by WP_009033922.1 or WP_016254871.1.

Subsystem: Riboflavin metabolism